Pathway: Sulfur metabolism - Acidiphilium cryptum
KEGG pathway acr00920
Organism: Acidiphilium cryptum (Prokaryotes > Bacteria > Alphaproteobacteria > Acidiphilium)
Projected from a reference pathway through KEGG orthologs, so not all of it need apply to this organism.
Class: Metabolism > Energy metabolism

Assimilatory sulfate reduction, sulfate => H2S (module M00176, complete in this genome):
(1) Sulfate <=> Adenylyl sulfate. ATP + Sulfate <=> Diphosphate + Adenylyl sulfate (R00529, EC 2.7.7.4). Catalysed by bifunctional enzyme CysN/CysC: Acry_1319; sulfate adenylyltransferase subunit 2: Acry_1318.
(2) Adenylyl sulfate => 3'-Phosphoadenylyl sulfate. ATP + Adenylyl sulfate <=> ADP + 3'-Phosphoadenylyl sulfate (R00509, EC 2.7.1.25). Catalysed by bifunctional enzyme CysN/CysC: Acry_1319.
(3) 3'-Phosphoadenylyl sulfate => Sulfite. Thioredoxin + 3'-Phosphoadenylyl sulfate <=> Thioredoxin disulfide + Sulfite + Adenosine 3',5'-bisphosphate (R02021, EC 1.8.4.8). Catalysed by phosphoadenosine phosphosulfate reductase: Acry_2800.
(4) Sulfite <=> Hydrogen sulfide. Hydrogen sulfide + 3 NADP+ + 3 H2O <=> Sulfite + 3 NADPH + 3 H+ (R00858, EC 1.8.1.2). Catalysed by sulfite reductase (NADPH) flavoprotein alpha-component: Acry_2801; sulfite reductase (NADPH) hemoprotein beta-component: Acry_2799.

Cysteine biosynthesis, serine => cysteine (module M00021, complete in this genome):
(1) L-Serine => O-Acetyl-L-serine. L-Serine + Acetyl-CoA <=> O-Acetyl-L-serine + CoA (R00586, EC 2.3.1.30). Catalysed by serine O-acetyltransferase: Acry_1767.
(2) O-Acetyl-L-serine + Hydrogen sulfide => L-Cysteine. O-Acetyl-L-serine + Hydrogen sulfide <=> L-Cysteine + Acetate (R00897, EC 2.5.1.47). Catalysed by cysteine synthase: Acry_1489, Acry_2560.

Dimethylsulfoniopropionate (DMSP) degradation, demethylation pathway, DMSP => methanethiol (module M00990, partly present):
(1) S,S-Dimethyl-beta-propiothetin => 3-(Methylthio)propanoate. Reaction R10333. No gene is listed for this step.
(2) 3-(Methylthio)propanoate => 3-(Methylthio)propanoyl-CoA. ATP + 3-(Methylthio)propanoate + CoA <=> AMP + Diphosphate + 3-(Methylthio)propanoyl-CoA (R10820, EC 6.2.1.44). Catalysed by 3-(methylthio)propionyl---CoA ligase: Acry_1426, Acry_1195.
(3) 3-(Methylthio)propanoyl-CoA => 3-(Methylthio)acryloyl-CoA. 3-(Methylthio)propanoyl-CoA + Acceptor <=> 3-(Methylthio)acryloyl-CoA + Reduced acceptor (R11130, EC 1.3.99.41). Catalysed by 3-(methylsulfanyl)propanoyl-CoA dehydrogenase: Acry_0007.
(4) 3-(Methylthio)acryloyl-CoA => Methanethiol + Acetaldehyde. Reaction R10936. No gene is listed for this step.

Further reactions:
- Thiosulfate => Sulfate. Thiosulfate + 5 H2O + 8 Ferricytochrome c <=> 2 Sulfate + 8 Ferrocytochrome c + 10 H+ (R10151). Catalysed by L-cysteine S-thiosulfotransferase: Acry_3046; L-cysteine S-thiosulfotransferase: Acry_3043; S-sulfosulfanyl-L-cysteine sulfohydrolase: Acry_3048; sulfane dehydrogenase subunit SoxC: Acry_3041; sulfur-oxidizing protein SoxY: Acry_3044; sulfur-oxidizing protein SoxZ: Acry_3045; S-disulfanyl-L-cysteine oxidoreductase SoxD: Acry_3042.
- 3'-Phosphoadenylyl sulfate => Adenylyl sulfate. 3'-Phosphoadenylyl sulfate + H2O <=> Adenylyl sulfate + Orthophosphate (R00508, EC 3.1.3.7). Catalysed by 3'(2'), 5'-bisphosphate nucleotidase: Acry_1203.
- O-Succinyl-L-homoserine + Hydrogen sulfide => Succinate + L-Homocysteine. O-Succinyl-L-homoserine + Hydrogen sulfide <=> L-Homocysteine + Succinate (R01288, EC 2.5.1.-). Catalysed by O-succinylhomoserine sulfhydrylase: Acry_3103.
- Hydrogen sulfide => Polysulfide. n Hydrogen sulfide + n Quinone <=> Polysulfide + n Hydroquinone (R10152, EC 1.8.5.4). Catalysed by sulfide:quinone oxidoreductase: Acry_1390.
- Sulfite => Sulfate. Sulfite + Quinone + H2O <=> Sulfate + Hydroquinone (R11487, EC 1.8.5.6). Catalysed by sulfite dehydrogenase (quinone) subunit SoeA: Acry_2646; sulfite dehydrogenase (quinone) subunit SoeB: Acry_2645; sulfite dehydrogenase (quinone) subunit SoeC: Acry_2644.
- Methanethiol => Dimethyl sulfide. S-Adenosyl-L-methionine + Methanethiol <=> S-Adenosyl-L-homocysteine + Dimethyl sulfide (R11546, EC 2.1.1.334). Catalysed by methanethiol S-methyltransferase: Acry_3040.
- Thiosulfate => Sulfite. Thiosulfate + Cyanide ion <=> Sulfite + Thiocyanate (R01931, EC 2.8.1.1). Catalysed by thiosulfate/3-mercaptopyruvate sulfurtransferase: Acry_0500, Acry_2263, Acry_0346.
- Thiosulfate <=> Hydrogen sulfide + Sulfite. Thiosulfate + Menaquinol <=> Sulfite + Hydrogen sulfide + Menaquinone (R10149, EC 1.8.5.5). Catalysed by thiosulfate reductase / polysulfide reductase chain A: Acry_0345.
- L-Homoserine => O-Succinyl-L-homoserine. Succinyl-CoA + L-Homoserine <=> CoA + O-Succinyl-L-homoserine (R01777, EC 2.3.1.46). Catalysed by homoserine O-acetyltransferase/O-succinyltransferase: Acry_0437.

Modules complete in this genome:
- Cysteine biosynthesis, serine => cysteine (M00021)
- Assimilatory sulfate reduction, sulfate => H2S (M00176)
- Sulfur oxidation, SOX system, thiosulfate => sulfate (M00595)
